AGORA2 Eggerthella lenta C592: Cell wall biosynthesis
Organism: Eggerthella lenta C592
60 reactions and 64 genes.

1. R07384
   CMP + 2 H+ + Plasmenylethanolamine ⇌ 1-Alkenyl-2-acylglycerol + CDP-ethanolamine(1-)  (cytosol)
   Genes: Eggerthella_lenta_C592.CDS.1177_CDS or Eggerthella_lenta_C592.CDS.1177

2. CDP-glycerol polyglycerophosphate glycerophosphotransferase
   N-Acetyl-beta-D-mannosaminyl-1,4-N-acetyl-D- glucosaminyldiphosphoundecaprenol + 45 CDPglycerol ⇌ 45 CMP + 45 H+ + Prenol-45n teichoic acid  (cytosol)
   Genes: (Eggerthella_lenta_C592.CDS.1253_CDS or Eggerthella_lenta_C592.CDS.1253) and (Eggerthella_lenta_C592.CDS.1255_CDS or Eggerthella_lenta_C592.CDS.1255)

3. D-alanine-polyphosphoribitol ligase
   45 D-alanine + 45 ATP + Prenol-45n teichoic acid → 45 AMP + 45 H2O + 45 Diphosphate + Prenol-45n teichoic acid-alanine substituted  (cytosol)
   Genes: (Eggerthella_lenta_C592.CDS.1498 or Eggerthella_lenta_C592.CDS.1498_CDS) and (Eggerthella_lenta_C592.CDS.1495 or Eggerthella_lenta_C592.CDS.1495_CDS) and (Eggerthella_lenta_C592.CDS.1496 or Eggerthella_lenta_C592.CDS.1496_CDS) and (Eggerthella_lenta_C592.CDS.1497_CDS or Eggerthella_lenta_C592.CDS.1497)

4. Teichoic acid D-alanine substituted export
   Peptidoglycan polymer (n-1 subunits) + Prenol-45n teichoic acid-alanine substituted ⇌ glycerol teichoic acid (n=45), linked, D-ala substituted + Undecaprenyl phosphate  (cytosol)
   Genes: (Eggerthella_lenta_C592.CDS.1242 or Eggerthella_lenta_C592.CDS.1250 or Eggerthella_lenta_C592.CDS.1250_CDS or Eggerthella_lenta_C592.CDS.1242_CDS) and (Eggerthella_lenta_C592.CDS.1249 or Eggerthella_lenta_C592.CDS.1249_CDS)

5. UDP-N-acetylglucosamine:undecaprenylphosphate N-acetylglucosamine -1-phosphate transferase, EC 2.7.8.33
   UDP-N-acetyl-alpha-D-glucosamine(2-) + Undecaprenyl phosphate → UMP + Undecaprenyl diphospho N-acetyl-glucosamine  (cytosol)
   Genes: Eggerthella_lenta_C592.CDS.1247 or Eggerthella_lenta_C592.CDS.1247_CDS

6. Minor teichoic acid synthesis (n=30)
   H2O + 30 UDP-N-acetyl-D-galactosamine(2-) + 30 UDPglucose ⇌ minor teichoic acid (acetylgalactosamine glucose phosphate, n=30) + 30 UDP + 30 UMP  (cytosol)

7. teichuronic acid n=45 unlinked GalNAc-GlcA repeated
   45 UDP-N-acetyl-D-galactosamine(2-) + 45 UDP-D-glucuronate ⇌ 45 H+ + teichuronic acid (GlcA + GalNac, 45 repeating unit) + 45 UDP + 45 UMP  (cytosol)
   Genes: unknown gene and (Eggerthella_lenta_C592.CDS.1372 or Eggerthella_lenta_C592.CDS.1372_CDS) and unknown genes

8. phospho-N-acetylmuramoyl-pentapeptide-transferase (gamma-glutamate), EC 2.7.8.13
   UDP-N-acetylmuramoyl-L-alanyl-gamma-D-glutamyl-L-lysyl-D-alanyl-D-alanine + Undecaprenyl phosphate → Undecaprenyl-diphospho-N-acetylmuramoyl-L-alanyl-gamma-D-glutamyl-L-lysyl-D-alanyl-D-alanine + UMP  (cytosol)
   Genes: Eggerthella_lenta_C592.CDS.1177 or Eggerthella_lenta_C592.CDS.1177_CDS

9. UDP-N-acetylglucosamine-N-acetylmuramyl-(pentapeptide)pyrophosphoryl-undecaprenol N-acetylglucosamine transferase, EC 2.4.1.227
   Undecaprenyl-diphospho-N-acetylmuramoyl-L-alanyl-gamma-D-glutamyl-L-lysyl-D-alanyl-D-alanine + UDP-N-acetyl-alpha-D-glucosamine(2-) → H+ + Undecaprenyl-diphospho-N-acetylmuramoyl-(N-acetylglucosamine)-L-alanyl-gamma-D-glutamyl-L-lysyl-D-alanyl-D-alanine + UDP  (cytosol)
   Genes: Eggerthella_lenta_C592.CDS.1180 or Eggerthella_lenta_C592.CDS.1180_CDS

10. glutamine synthetase (uaaGgla), EC 6.3.1.2
   ATP + Ammonium + Undecaprenyl-diphospho-N-acetylmuramoyl-(N-acetylglucosamine)-L-alanyl-gamma-D-glutamyl-L-lysyl-D-alanyl-D-alanine → ADP + H+ + phosphate + Undecaprenyl-diphospho-N-acetylmuramoyl-(N-acetylglucosamine)-L-alanyl-D-isoglutaminyl-L-lysyl-D-alanyl-D-alanine  (cytosol)
   Genes: Eggerthella_lenta_C592.CDS.1271 or Eggerthella_lenta_C592.CDS.1271_CDS

11. phospho-N-acetylmuramoyl-pentapeptide-transferase (meso-2,6-diaminopimelate), EC 2.7.8.13
   Undecaprenyl phosphate + UDP-N-acetylmuramoyl-L-alanyl-D-glutamyl-meso-2,6-diaminopimeloyl-D-alanyl-D-alanine → Undecaprenyl-diphospho-N-acetylmuramoyl-L-alanyl-D-glutamyl-meso-2,6-diaminopimeloyl-D-alanyl-D-alanine + UMP  (cytosol)
   Genes: Eggerthella_lenta_C592.CDS.1177 or Eggerthella_lenta_C592.CDS.1177_CDS

12. UDP-N-acetylglucosamine-N-acetylmuramyl-(pentapeptide)pyrophosphoryl-undecaprenol N-acetylglucosamine transferase, EC 2.4.1.227
   UDP-N-acetyl-alpha-D-glucosamine(2-) + Undecaprenyl-diphospho-N-acetylmuramoyl-L-alanyl-D-glutamyl-meso-2,6-diaminopimeloyl-D-alanyl-D-alanine → H+ + Undecaprenyl-diphospho-N-acetylmuramoyl-(N-acetylglucosamine)-L-ala-D-glu-meso-2,6-diaminopimeloyl-D-ala-D-ala + UDP  (cytosol)
   Genes: Eggerthella_lenta_C592.CDS.1180 or Eggerthella_lenta_C592.CDS.1180_CDS

13. glutamine synthetase (uaagmda), EC 6.3.1.2
   ATP + Ammonium + Undecaprenyl-diphospho-N-acetylmuramoyl-(N-acetylglucosamine)-L-ala-D-glu-meso-2,6-diaminopimeloyl-D-ala-D-ala → ADP + H+ + phosphate + Undecaprenyl-diphospho-N-acetylmuramoyl-(N-acetylglucosamine)-L-alanyl-D-glutaminyl-meso-2,6-diaminopimeloyl-D-alanyl-D-alanine  (cytosol)
   Genes: Eggerthella_lenta_C592.CDS.1271_CDS or Eggerthella_lenta_C592.CDS.1271

14. Peptidoglycan subunit synthesis
   Peptidoglycan polymer (n-1 subunits) + H+ + Undecaprenyl-diphospho-N-acetylmuramoyl-(N-acetylglucosamine)-L-ala-D-glu-meso-2,6-diaminopimeloyl-D-ala-D-ala → Peptidoglycan polymer (n subunits) + CO2 + Undecaprenyl diphosphate  (cytosol)
   Genes: Eggerthella_lenta_C592.CDS.2784_CDS or Eggerthella_lenta_C592.CDS.788_CDS or Eggerthella_lenta_C592.CDS.2784 or Eggerthella_lenta_C592.CDS.2536_CDS or Eggerthella_lenta_C592.CDS.2536 or Eggerthella_lenta_C592.CDS.788

15. undecaprenyl-diphosphatase, EC 3.6.1.27
   H2O + Undecaprenyl diphosphate → H+ + phosphate + Undecaprenyl phosphate  (cytosol)
   Genes: Eggerthella_lenta_C592.CDS.2336 or Eggerthella_lenta_C592.CDS.2336_CDS

16. Teichoic acid glucose substituted export
   Peptidoglycan polymer (n-1 subunits) + Prenol-45n teichoic acid-glucose substituted ⇌ glycerol teichoic acid (n=45), linked, glucose substituted + Undecaprenyl phosphate  (cytosol)
   Genes: (Eggerthella_lenta_C592.CDS.1249 or Eggerthella_lenta_C592.CDS.1249_CDS) and (Eggerthella_lenta_C592.CDS.1242_CDS or Eggerthella_lenta_C592.CDS.1250_CDS or Eggerthella_lenta_C592.CDS.1242 or Eggerthella_lenta_C592.CDS.1250)

17. Teichoic acid unsubstituted export
   Peptidoglycan polymer (n-1 subunits) + Prenol-45n teichoic acid ⇌ glycerol teichoic acid (n=45), linked, unsubstituted + Undecaprenyl phosphate  (cytosol)
   Genes: (Eggerthella_lenta_C592.CDS.1249_CDS or Eggerthella_lenta_C592.CDS.1249) and (Eggerthella_lenta_C592.CDS.1242 or Eggerthella_lenta_C592.CDS.1250 or Eggerthella_lenta_C592.CDS.1250_CDS or Eggerthella_lenta_C592.CDS.1242_CDS)

18. Polyglycerol-phosphate alpha-glucosyltransferase
   Prenol-45n teichoic acid + 45 UDPglucose ⇌ 45 H+ + Prenol-45n teichoic acid-glucose substituted + 45 UDP  (cytosol)

19. Ethanolamine ammonia-lyase, EC 4.3.1.7
   Ethanolamine → Acetaldehyde + Ammonium  (cytosol)
   Genes: Eggerthella_lenta_C592.CDS.3137 or Eggerthella_lenta_C592.CDS.3137_CDS

20. glucosamine-1-phosphate N-acetyltransferase, EC 2.3.1.157
   Acetyl-CoA + D-Glucosamine 1-phosphate → N-Acetyl-D-glucosamine 1-phosphate + CoA + H+  (cytosol)
   Genes: (Eggerthella_lenta_C592.CDS.566_CDS or Eggerthella_lenta_C592.CDS.566) and (Eggerthella_lenta_C592.CDS.566 or Eggerthella_lenta_C592.CDS.566_CDS)

21. glutamine synthetase (uaaAgld), EC 6.3.1.2
   ATP + Ammonium + Undecaprenyl-diphospho-N-acetylmuramoyl-(N-acetylglucosamine)-L-alanyl-D-glutamyl-L-lysyl-D-alanyl-D-alanine → ADP + H+ + phosphate + Undecaprenyl-diphospho-N-acetylmuramoyl-(N-acetylglucosamine)-L-alanyl-D-glutaminyl-L-lysyl-D-alanyl-D-alanine  (cytosol)
   Genes: Eggerthella_lenta_C592.CDS.1271_CDS or Eggerthella_lenta_C592.CDS.1271

22. Hexadecanoyl(palmitoyl)-glycerol-3-phosphate O-acyltransferase
   Glycerol 3-phosphate + fa6coa,Iso-C16:0 CoA Isohexadecanoyl-CoA ⇌ 1-hexadecanoyl-sn-glycerol 3-phosphate + CoA  (cytosol)
   Genes: (Eggerthella_lenta_C592.CDS.1921_CDS or Eggerthella_lenta_C592.CDS.1921) and (Eggerthella_lenta_C592.CDS.1895_CDS or Eggerthella_lenta_C592.CDS.1895)

23. phosphoglucosamine mutase, EC 5.4.2.10
   D-Glucosamine 1-phosphate ⇌ D-Glucosamine 6-phosphate  (cytosol)
   Genes: Eggerthella_lenta_C592.CDS.968 or Eggerthella_lenta_C592.CDS.159_CDS or Eggerthella_lenta_C592.CDS.159 or Eggerthella_lenta_C592.CDS.968_CDS

24. Stearoyl-glycerol-3-phosphate O-acyltransferase
   Glycerol 3-phosphate + Stearoyl-CoA (n-C18:0CoA) → 1-octadecanoyl-sn-glycerol 3-phosphate + CoA  (cytosol)
   Genes: (Eggerthella_lenta_C592.CDS.1895 or Eggerthella_lenta_C592.CDS.1895_CDS) and (Eggerthella_lenta_C592.CDS.1921 or Eggerthella_lenta_C592.CDS.1921_CDS)

25. Tetradecanoyl-CoA(myristoyl)-glycerol-3-phosphate O-acyltransferase
   Glycerol 3-phosphate + Tetradecanoyl-CoA (n-C14:0CoA) ⇌ 1-tetradecanoyl-sn-glycerol 3-phosphate + CoA  (cytosol)
   Genes: (Eggerthella_lenta_C592.CDS.1921 or Eggerthella_lenta_C592.CDS.1921_CDS) and (Eggerthella_lenta_C592.CDS.1895 or Eggerthella_lenta_C592.CDS.1895_CDS)

26. DTDP-4-Dehydrorhamnose 3, 5-Epimerase, EC 5.1.3.13
   dTDP-4-dehydro-6-deoxy-alpha-D-glucose(2-) → dTDP-4-dehydro-6-deoxy-L-mannose(2-)  (cytosol)
   Genes: Eggerthella_lenta_C592.CDS.1239 or Eggerthella_lenta_C592.CDS.1239_CDS

27. myristoyl-lipoteichoic acid synthesis (n=24), linked, unsubstituted, EC 2.7.8.12
   24 CDPglycerol + Diglucosyl-1,2 dimyristoylglycerol ⇌ 24 CMP + 24 H+ + Myristoyllipoteichoic acid (n=24), linked, unsubstituted  (cytosol)
   Genes: Eggerthella_lenta_C592.CDS.1253 or Eggerthella_lenta_C592.CDS.1253_CDS

28. Myristoyl-lipoteichoic acid synthesis n=24 unlinked D-alanine substituted
   24 D-alanine + 24 ATP + Myristoyllipoteichoic acid (n=24), linked, unsubstituted → 24 AMP + 24 H2O + Myristoyllipoteichoic acid (n=24), linked, D-alanine substituted + 24 Diphosphate  (cytosol)
   Genes: Eggerthella_lenta_C592.CDS.1498 or Eggerthella_lenta_C592.CDS.1498_CDS

29. myristoyl-lipoteichoic acid synthesis (n=24), linked, N-acetylglucosamine substituted, EC 2.7.8.-
   Myristoyllipoteichoic acid (n=24), linked, unsubstituted + 24 UDP-N-acetyl-alpha-D-glucosamine(2-) ⇌ 24 H+ + Myristoyllipoteichoic acid (n=24), linked, N-acetyl-D-glucosamine + 24 UDP  (cytosol)
   Genes: Eggerthella_lenta_C592.CDS.1247 or Eggerthella_lenta_C592.CDS.1247_CDS

30. palmitoyl-lipoteichoic acid synthesis (n=24), linked, unsubstituted, EC 2.7.8.12
   24 CDPglycerol + Diglucosyl-1,2 dipalmitoylglycerol ⇌ 24 CMP + 24 H+ + Palmitoyllipoteichoic acid (n=24), linked, unsubstituted  (cytosol)
   Genes: Eggerthella_lenta_C592.CDS.1253_CDS or Eggerthella_lenta_C592.CDS.1253

31. Palmitoyl-lipoteichoic acid synthesis n=24 unlinked D-alanine substituted
   24 D-alanine + 24 ATP + Palmitoyllipoteichoic acid (n=24), linked, unsubstituted → 24 AMP + 24 H2O + Palmitoyllipoteichoic acid (n=24), linked, D-alanine substituted + 24 Diphosphate  (cytosol)
   Genes: Eggerthella_lenta_C592.CDS.1498 or Eggerthella_lenta_C592.CDS.1498_CDS

32. palmitoyl-lipoteichoic acid synthesis (n=24), linked, N-acetylglucosamine substituted, EC 2.7.8.-
   Palmitoyllipoteichoic acid (n=24), linked, unsubstituted + 24 UDP-N-acetyl-alpha-D-glucosamine(2-) ⇌ 24 H+ + Palmitoyllipoteichoic acid (n=24), linked, N-acetyl-D-glucosamine + 24 UDP  (cytosol)
   Genes: Eggerthella_lenta_C592.CDS.1247_CDS or Eggerthella_lenta_C592.CDS.1247

33. stearoyl-lipoteichoic acid synthesis (n=24), linked, unsubstituted, EC 2.7.8.12
   24 CDPglycerol + Diglucosyl-1,2 distearoylglycerol ⇌ 24 CMP + 24 H+ + Stearoyllipoteichoic acid (n=24), linked, unsubstituted  (cytosol)
   Genes: Eggerthella_lenta_C592.CDS.1253 or Eggerthella_lenta_C592.CDS.1253_CDS

34. Stearoyl-lipoteichoic acid synthesis n=24 unlinked D-alanine substituted
   24 D-alanine + 24 ATP + Stearoyllipoteichoic acid (n=24), linked, unsubstituted → 24 AMP + 24 H2O + 24 Diphosphate + Stearoyllipoteichoic acid (n=24), linked, D-alanine substituted  (cytosol)
   Genes: Eggerthella_lenta_C592.CDS.1498 or Eggerthella_lenta_C592.CDS.1498_CDS

35. stearoyl-lipoteichoic acid synthesis (n=24), linked, N-acetylglucosamine substituted, EC 2.7.8.-
   Stearoyllipoteichoic acid (n=24), linked, unsubstituted + 24 UDP-N-acetyl-alpha-D-glucosamine(2-) ⇌ 24 H+ + Stearoyllipoteichoic acid (n=24), linked, N-acetyl-D-glucosamine + 24 UDP  (cytosol)
   Genes: Eggerthella_lenta_C592.CDS.1247 or Eggerthella_lenta_C592.CDS.1247_CDS

36. anteisopentadecanoyl-lipoteichoic acid synthesis (n=24), linked, unsubstituted, EC 2.7.8.12
   24 CDPglycerol + Diglucosyl-1,2 dianteisopentadecanoylglycerol ⇌ Anteisopentadecanoyllipoteichoic acid (n=24), linked, unsubstituted + 24 CMP + 24 H+  (cytosol)
   Genes: Eggerthella_lenta_C592.CDS.1253_CDS or Eggerthella_lenta_C592.CDS.1253

37. Anteisopentadecanoyl-lipoteichoic acid synthesis n=24 unlinked D-alanine substituted
   Anteisopentadecanoyllipoteichoic acid (n=24), linked, unsubstituted + 24 D-alanine + 24 ATP → Anteisopentadecanoyllipoteichoic acid (n=24), linked, D-alanine substituted + 24 AMP + 24 H2O + 24 Diphosphate  (cytosol)
   Genes: Eggerthella_lenta_C592.CDS.1498_CDS or Eggerthella_lenta_C592.CDS.1498

38. anteisopentadecanoyl-lipoteichoic acid synthesis (n=24), linked, N-acetylglucosamine substituted, EC 2.7.8.-
   Anteisopentadecanoyllipoteichoic acid (n=24), linked, unsubstituted + 24 UDP-N-acetyl-alpha-D-glucosamine(2-) ⇌ Anteisopentadecanoyllipoteichoic acid (n=24), linked, N-acetyl-D-glucosamine + 24 H+ + 24 UDP  (cytosol)
   Genes: Eggerthella_lenta_C592.CDS.1247 or Eggerthella_lenta_C592.CDS.1247_CDS

39. anteisoheptadecanoyl-lipoteichoic acid synthesis (n=24), linked, unsubstituted, EC 2.7.8.12
   24 CDPglycerol + Diglucosyl-1,2 dianteisoheptadecanoylglycerol ⇌ Anteisoheptadecanoyllipoteichoic acid (n=24), linked, unsubstituted + 24 CMP + 24 H+  (cytosol)
   Genes: Eggerthella_lenta_C592.CDS.1253 or Eggerthella_lenta_C592.CDS.1253_CDS

40. Anteisoheptadecanoyl-lipoteichoic acid synthesis n=24 unlinked D-alanine substituted
   Anteisoheptadecanoyllipoteichoic acid (n=24), linked, unsubstituted + 24 D-alanine + 24 ATP → Anteisoheptadecanoyllipoteichoic acid (n=24), linked, D-alanine substituted + 24 AMP + 24 H2O + 24 Diphosphate  (cytosol)
   Genes: Eggerthella_lenta_C592.CDS.1498 or Eggerthella_lenta_C592.CDS.1498_CDS

41. anteisoheptadecanoyl-lipoteichoic acid synthesis (n=24), linked, N-acetylglucosamine substituted, EC 2.7.8.-
   Anteisoheptadecanoyllipoteichoic acid (n=24), linked, unsubstituted + 24 UDP-N-acetyl-alpha-D-glucosamine(2-) ⇌ Anteisoheptadecanoyllipoteichoic acid (n=24), linked, N-acetyl-D-glucosamine + 24 H+ + 24 UDP  (cytosol)
   Genes: Eggerthella_lenta_C592.CDS.1247_CDS or Eggerthella_lenta_C592.CDS.1247

42. isotetradecanoyl-lipoteichoic acid synthesis (n=24), linked, unsubstituted, EC 2.7.8.12
   24 CDPglycerol + Diglucosyl-1,2 diisotetradecanoylglycerol ⇌ 24 CMP + 24 H+ + Isotetradecanoyllipoteichoic acid (n=24), linked, unsubstituted  (cytosol)
   Genes: Eggerthella_lenta_C592.CDS.1253 or Eggerthella_lenta_C592.CDS.1253_CDS

43. Isotetradecanoyl-lipoteichoic acid synthesis n=24 unlinked D-alanine substituted
   24 D-alanine + 24 ATP + Isotetradecanoyllipoteichoic acid (n=24), linked, unsubstituted → 24 AMP + 24 H2O + Isotetradecanoyllipoteichoic acid (n=24), linked, D-alanine substituted + 24 Diphosphate  (cytosol)
   Genes: Eggerthella_lenta_C592.CDS.1498_CDS or Eggerthella_lenta_C592.CDS.1498

44. isotetradecanoyl-lipoteichoic acid synthesis (n=24), linked, N-acetylglucosamine substituted, EC 2.7.8.-
   Isotetradecanoyllipoteichoic acid (n=24), linked, unsubstituted + 24 UDP-N-acetyl-alpha-D-glucosamine(2-) ⇌ 24 H+ + Isotetradecanoyllipoteichoic acid (n=24), linked, N-acetyl-D-glucosamine + 24 UDP  (cytosol)
   Genes: Eggerthella_lenta_C592.CDS.1247 or Eggerthella_lenta_C592.CDS.1247_CDS

45. isopentadecanoyl-lipoteichoic acid synthesis (n=24), linked, unsubstituted, EC 2.7.8.12
   24 CDPglycerol + Diglucosyl-1,2 diisopentadecanoylglycerol ⇌ 24 CMP + 24 H+ + Isopentadecanoyllipoteichoic acid (n=24), linked, unsubstituted  (cytosol)
   Genes: Eggerthella_lenta_C592.CDS.1253_CDS or Eggerthella_lenta_C592.CDS.1253

46. Isopentadecanoyl-lipoteichoic acid synthesis n=24 unlinked D-alanine substituted
   24 D-alanine + 24 ATP + Isopentadecanoyllipoteichoic acid (n=24), linked, unsubstituted → 24 AMP + 24 H2O + Isopentadecanoyllipoteichoic acid (n=24), linked, D-alanine substituted + 24 Diphosphate  (cytosol)
   Genes: Eggerthella_lenta_C592.CDS.1498 or Eggerthella_lenta_C592.CDS.1498_CDS

47. isopentadecanoyl-lipoteichoic acid synthesis (n=24), linked, N-acetylglucosamine substituted, EC 2.7.8.-
   Isopentadecanoyllipoteichoic acid (n=24), linked, unsubstituted + 24 UDP-N-acetyl-alpha-D-glucosamine(2-) ⇌ 24 H+ + Isopentadecanoyllipoteichoic acid (n=24), linked, N-acetyl-D-glucosamine + 24 UDP  (cytosol)
   Genes: Eggerthella_lenta_C592.CDS.1247_CDS or Eggerthella_lenta_C592.CDS.1247

48. isohexadecanoyl-lipoteichoic acid synthesis (n=24), linked, unsubstituted, EC 2.7.8.12
   24 CDPglycerol + Diglucosyl-1,2 diisohexadecanoylglycerol ⇌ 24 CMP + 24 H+ + Isohexadecanoyllipoteichoic acid (n=24), linked, unsubstituted  (cytosol)
   Genes: Eggerthella_lenta_C592.CDS.1253 or Eggerthella_lenta_C592.CDS.1253_CDS

49. Isohexadecanoyl-lipoteichoic acid synthesis n=24 unlinked D-alanine substituted
   24 D-alanine + 24 ATP + Isohexadecanoyllipoteichoic acid (n=24), linked, unsubstituted → 24 AMP + 24 H2O + Isohexadecanoyllipoteichoic acid (n=24), linked, D-alanine substituted + 24 Diphosphate  (cytosol)
   Genes: Eggerthella_lenta_C592.CDS.1498 or Eggerthella_lenta_C592.CDS.1498_CDS

50. isohexadecanoyl-lipoteichoic acid synthesis (n=24), linked, N-acetylglucosamine substituted, EC 2.7.8.-
   Isohexadecanoyllipoteichoic acid (n=24), linked, unsubstituted + 24 UDP-N-acetyl-alpha-D-glucosamine(2-) ⇌ 24 H+ + Isohexadecanoyllipoteichoic acid (n=24), linked, N-acetyl-D-glucosamine + 24 UDP  (cytosol)
   Genes: Eggerthella_lenta_C592.CDS.1247_CDS or Eggerthella_lenta_C592.CDS.1247

51. isoheptadecanoyl-lipoteichoic acid synthesis (n=24), linked, unsubstituted, EC 2.7.8.12
   24 CDPglycerol + Diglucosyl-1,2 diisoheptadecanoylglycerol ⇌ 24 CMP + 24 H+ + Isoheptadecanoyllipoteichoic acid (n=24), linked, unsubstituted  (cytosol)
   Genes: Eggerthella_lenta_C592.CDS.1253_CDS or Eggerthella_lenta_C592.CDS.1253

52. Isoheptadecanoyl-lipoteichoic acid synthesis n=24 unlinked D-alanine substituted
   24 D-alanine + 24 ATP + Isoheptadecanoyllipoteichoic acid (n=24), linked, unsubstituted → 24 AMP + 24 H2O + Isoheptadecanoyllipoteichoic acid (n=24), linked, D-alanine substituted + 24 Diphosphate  (cytosol)
   Genes: Eggerthella_lenta_C592.CDS.1498_CDS or Eggerthella_lenta_C592.CDS.1498

53. isoheptadecanoyl-lipoteichoic acid synthesis (n=24), linked, N-acetylglucosamine substituted, EC 2.7.8.-
   Isoheptadecanoyllipoteichoic acid (n=24), linked, unsubstituted + 24 UDP-N-acetyl-alpha-D-glucosamine(2-) ⇌ 24 H+ + Isoheptadecanoyllipoteichoic acid (n=24), linked, N-acetyl-D-glucosamine + 24 UDP  (cytosol)
   Genes: Eggerthella_lenta_C592.CDS.1247_CDS or Eggerthella_lenta_C592.CDS.1247

54. UDP-N-acetylenolpyruvoylglucosamine reductase, EC 1.1.1.158
   H+ + NADPH + UDP-N-acetyl-3-O-(1-carboxyvinyl)-D-glucosamine → NADP+ + UDP-N-acetylmuramate  (cytosol)
   Genes: Eggerthella_lenta_C592.CDS.1182 or Eggerthella_lenta_C592.CDS.1810 or Eggerthella_lenta_C592.CDS.1810_CDS or Eggerthella_lenta_C592.CDS.1182_CDS

55. UDP-N-acetylmuramoyl-L-alanine synthetase, EC 6.3.2.8
   L-alanine + ATP + UDP-N-acetylmuramate → ADP + H+ + phosphate + UDP-N-acetylmuramoyl-L-alanine  (cytosol)
   Genes: Eggerthella_lenta_C592.CDS.1181_CDS or Eggerthella_lenta_C592.CDS.1181

56. UDP-N-acetylmuramoyl-L-alanyl-D-glutamate synthetase, EC 6.3.2.9
   ATP + D-Glutamate + UDP-N-acetylmuramoyl-L-alanine → ADP + H+ + phosphate + UDP-N-acetylmuramoyl-L-alanyl-D-glutamate  (cytosol)
   Genes: Eggerthella_lenta_C592.CDS.1178_CDS or Eggerthella_lenta_C592.CDS.1178

57. UDP-N-acetylmuramoyl-L-alanyl-D-glutamate:L-lysine ligase
   ATP + L-lysine + UDP-N-acetylmuramoyl-L-alanyl-D-glutamate ⇌ ADP + H+ + phosphate + UDP-N-acetylmuramoyl-L-alanyl-alpha-D-glutamyl-L-lysine  (cytosol)
   Genes: Eggerthella_lenta_C592.CDS.34 or Eggerthella_lenta_C592.CDS.34_CDS

58. UDP-N-acetylmuramoyl-L-alanyl-D-glutamyl-meso-2,6-diaminopimelate synthetase, EC 6.3.2.13
   meso-2,6-Diaminoheptanedioate + ATP + UDP-N-acetylmuramoyl-L-alanyl-D-glutamate → ADP + H+ + phosphate + UDP-N-acetylmuramoyl-L-alanyl-D-gamma-glutamyl-meso-2,6-diaminopimelate  (cytosol)
   Genes: Eggerthella_lenta_C592.CDS.1175_CDS or Eggerthella_lenta_C592.CDS.1175

59. UDP-N-acetylmuramoyl-L-alanyl-D-glutamyl-meso-2,6-diaminopimeloyl-D-alanyl-D-alanine synthetase, EC 6.3.2.15
   D-Alanyl-D-alanine + ATP + UDP-N-acetylmuramoyl-L-alanyl-D-gamma-glutamyl-meso-2,6-diaminopimelate → ADP + H+ + phosphate + UDP-N-acetylmuramoyl-L-alanyl-D-glutamyl-meso-2,6-diaminopimeloyl-D-alanyl-D-alanine  (cytosol)

60. Undecaprenyl diphosphate synthase, EC 2.5.1.31
   Farnesyl diphosphate + 8 Isopentenyl diphosphate → 8 Diphosphate + Undecaprenyl diphosphate  (cytosol)
   Genes: Eggerthella_lenta_C592.CDS.838 or Eggerthella_lenta_C592.CDS.838_CDS